A KEGG organism pathway
Organism: Pyrococcus furiosus DSM 3638 (Prokaryotes > Archaea > Methanobacteriota > Pyrococcus)
Projected from a reference pathway through KEGG orthologs, so not all of it need apply to this organism.

Reaction sequence 1:
1) 3-Methyl-2-oxobutanoic acid + Acetyl-CoA => alpha-Isopropylmalate. alpha-Isopropylmalate + CoA <=> Acetyl-CoA + 3-Methyl-2-oxobutanoic acid + H2O (R01213, EC 2.3.3.13). Catalysed by 2-isopropylmalate synthase: PF0937, PF0941, PF1678.
2) alpha-Isopropylmalate <=> (2R,3S)-3-Isopropylmalate. alpha-Isopropylmalate <=> 2-Isopropylmaleate + H2O (R03968, EC 4.2.1.33). Catalysed by 3-isopropylmalate/(R)-2-methylmalate dehydratase large subunit: PF0938, PF1679; 3-isopropylmalate/(R)-2-methylmalate dehydratase small subunit: PF0939, PF1680. Then: (2R,3S)-3-Isopropylmalate <=> 2-Isopropylmaleate + H2O (R04001, EC 4.2.1.33). Catalysed by 3-isopropylmalate/(R)-2-methylmalate dehydratase large subunit: PF0938, PF1679; 3-isopropylmalate/(R)-2-methylmalate dehydratase small subunit: PF0939, PF1680.
3) (2R,3S)-3-Isopropylmalate => 4-Methyl-2-oxopentanoate. (2R,3S)-3-Isopropylmalate + NAD+ <=> (2S)-2-Isopropyl-3-oxosuccinate + NADH + H+ (R04426, EC 1.1.1.85). Catalysed by 3-isopropylmalate dehydrogenase: PF0940. Then: 4-Methyl-2-oxopentanoate + CO2 <=> (2S)-2-Isopropyl-3-oxosuccinate (R01652). Non-enzymatic.

Reaction sequence 2 (genes listed for only part of it):
1) Pyruvate => (S)-2-Acetolactate. (S)-2-Acetolactate + CO2 <=> 2 Pyruvate (R00226, EC 2.2.1.6). Catalysed by acetolactate synthase I/II/III large subunit: PF0935.
2) (S)-2-Acetolactate <=> 3-Hydroxy-3-methyl-2-oxobutanoic acid (R05071, EC 1.1.1.86). Catalysed by ketol-acid reductoisomerase: PF0936.
3) 3-Hydroxy-3-methyl-2-oxobutanoic acid <=> (R)-2,3-Dihydroxy-3-methylbutanoate. (R)-2,3-Dihydroxy-3-methylbutanoate + NADP+ <=> 3-Hydroxy-3-methyl-2-oxobutanoic acid + NADPH + H+ (R04440, EC 1.1.1.86). Catalysed by ketol-acid reductoisomerase: PF0936.
  Alternative to steps 2-3: (S)-2-Acetolactate => (R)-2,3-Dihydroxy-3-methylbutanoate. (R)-2,3-Dihydroxy-3-methylbutanoate + NADP+ <=> (S)-2-Acetolactate + NADPH + H+ (R04439, EC 1.1.1.86). Catalysed by ketol-acid reductoisomerase: PF0936.
4) (R)-2,3-Dihydroxy-3-methylbutanoate => 3-Methyl-2-oxobutanoic acid. (R)-2,3-Dihydroxy-3-methylbutanoate <=> 3-Methyl-2-oxobutanoic acid + H2O (R04441, EC 4.2.1.9). Catalysed by dihydroxy-acid dehydratase: PF0942.
5) 3-Methyl-2-oxobutanoic acid => L-Valine. Reaction R01214. No gene is listed for this step.
6) New starting compound: 2-Oxobutanoate => (S)-2-Aceto-2-hydroxybutanoate. Pyruvate + 2-Oxobutanoate <=> (S)-2-Aceto-2-hydroxybutanoate + CO2 (R08648, EC 2.2.1.6). Catalysed by acetolactate synthase I/II/III large subunit: PF0935.
7) (S)-2-Aceto-2-hydroxybutanoate <=> (R)-3-Hydroxy-3-methyl-2-oxopentanoate (R05069, EC 1.1.1.86). Catalysed by ketol-acid reductoisomerase: PF0936.
8) (R)-3-Hydroxy-3-methyl-2-oxopentanoate <=> (R)-2,3-Dihydroxy-3-methylpentanoate. (R)-2,3-Dihydroxy-3-methylpentanoate + NADP+ <=> (R)-3-Hydroxy-3-methyl-2-oxopentanoate + NADPH + H+ (R05068, EC 1.1.1.86). Catalysed by ketol-acid reductoisomerase: PF0936.
9) (R)-2,3-Dihydroxy-3-methylpentanoate => (S)-3-Methyl-2-oxopentanoic acid. (R)-2,3-Dihydroxy-3-methylpentanoate <=> (S)-3-Methyl-2-oxopentanoic acid + H2O (R05070, EC 4.2.1.9). Catalysed by dihydroxy-acid dehydratase: PF0942.
10) (S)-3-Methyl-2-oxopentanoic acid => L-Isoleucine. Reaction R02199. No gene is listed for this step.

Reaction sequence 3 (genes listed for only part of it):
1) Pyruvate => (R)-2-Methylmalate. Reaction R07399. No gene is listed for this step.
2) (R)-2-Methylmalate => 2-Methylmaleate. (R)-2-Methylmalate <=> 2-Methylmaleate + H2O (R03896, EC 4.2.1.35). Catalysed by 3-isopropylmalate/(R)-2-methylmalate dehydratase large subunit: PF0938, PF1679; 3-isopropylmalate/(R)-2-methylmalate dehydratase small subunit: PF0939, PF1680.
3) 2-Methylmaleate => D-erythro-3-Methylmalate. 2-Methylmaleate + H2O <=> D-erythro-3-Methylmalate (R03898, EC 4.2.1.35). Catalysed by 3-isopropylmalate/(R)-2-methylmalate dehydratase large subunit: PF0938, PF1679; 3-isopropylmalate/(R)-2-methylmalate dehydratase small subunit: PF0939, PF1680.
4) D-erythro-3-Methylmalate => 2-Oxobutanoate. 2-Oxobutanoate + CO2 + NADH + H+ <=> D-erythro-3-Methylmalate + NAD+ (R00994, EC 1.1.1.85). Catalysed by 3-isopropylmalate dehydrogenase: PF0940.

Further reactions:
  3-Methyl-2-oxobutanoic acid <=> L-Valine. L-Valine + Pyruvate <=> 3-Methyl-2-oxobutanoic acid + L-Alanine (R01215, EC 2.6.1.66). Catalysed by alanine-synthesizing transaminase: PF1497.

This pathway is Valine, leucine and isoleucine biosynthesis - Pyrococcus furiosus DSM 3638.
KEGG pathway pfu00290
Class: Metabolism > Amino acid metabolism

Modules complete in this genome:
  Leucine biosynthesis, 2-oxoisovalerate => 2-oxoisocaproate (M00432)
